Organism: Stenotrophomonas pictorum JCM 9942. Proteins placed by automatic annotation (unreviewed entries).

Sub-pathway: L-threonine from L-aspartate
Step 1 of 5: aspartate kinase (EC 2.7.2.4); homoserine dehydrogenase (EC 1.1.1.3). Genes: ARC78_12895 (A0A0R0ACN8)
  L-aspartate + ATP = 4-phospho-L-aspartate + ADP [RHEA:23776]
  L-homoserine + NAD(+) = L-aspartate 4-semialdehyde + NADH + H(+) [RHEA:15757]
  L-homoserine + NADP(+) = L-aspartate 4-semialdehyde + NADPH + H(+) [RHEA:15761]
Step 2 of 5: aspartate-semialdehyde dehydrogenase (EC 1.2.1.11). Genes: asd (ARC78_00275, A0A0R0AXE7)
  L-aspartate 4-semialdehyde + phosphate + NADP(+) = 4-phospho-L-aspartate + NADPH + H(+) [RHEA:24284]
Step 3 of 5: homoserine dehydrogenase (EC 1.1.1.3). Genes: ARC78_09240 (A0A0R0AC75)
  L-homoserine + NAD(+) = L-aspartate 4-semialdehyde + NADH + H(+) [RHEA:15757]
  L-homoserine + NADP(+) = L-aspartate 4-semialdehyde + NADPH + H(+) [RHEA:15761]
Step 4 of 5: homoserine kinase (EC 2.7.1.39). Genes: thrB (ARC78_12890, A0A0R0AG03)
  L-homoserine + ATP = O-phospho-L-homoserine + ADP + H(+) [RHEA:13985]
Step 5 of 5: threonine synthase (EC 4.2.3.1). Genes: ARC78_12885 (A0A0R0A568)
  O-phospho-L-homoserine + H2O = L-threonine + phosphate [RHEA:10840]

Not placed at a step:
Other members. Genes: ARC78_14295 (A0A0R0A3J9)

Pathway: L-threonine biosynthesis (amino-acid biosynthesis) in Stenotrophomonas pictorum JCM 9942.
